DNA replication in Oceanivirga miroungae

Class: Genetic information processing. Proteins placed by automatic annotation (unreviewed entries).

Member: ribonucleoside-diphosphate reductase (EC 1.17.4.1). Genes: OMES3154_00521 (A0A6I8MA98)
  a 2'-deoxyribonucleoside 5'-diphosphate + [thioredoxin]-disulfide + H2O = a ribonucleoside 5'-diphosphate + [thioredoxin]-dithiol [RHEA:23252]
Other members. Genes: OMES3154_00519 (A0A6I8M750)
